Butanoate metabolism in Salimicrobium halophilum

Class: Lipid metabolism. Proteins placed by automatic annotation (unreviewed entries).

Other members. Genes: SAMN04490247_3095 (A0A1G8WAA3)
